Pyruvate metabolism - Paracoccus suum
KEGG pathway pars00620
Organism: Paracoccus suum (Prokaryotes > Bacteria > Alphaproteobacteria > Paracoccus)
The steps and any description are KEGG's general ones. This genome's genes are matched to them by orthology.
Class: Metabolism > Carbohydrate metabolism

Pyruvate oxidation, pyruvate => acetyl-CoA (module M00307, complete in this genome)
(1) Pyruvate + Thiamin diphosphate => 2-(alpha-Hydroxyethyl)thiamine diphosphate. Pyruvate + Thiamin diphosphate <=> 2-(alpha-Hydroxyethyl)thiamine diphosphate + CO2 (R00014, EC 1.2.4.1). Catalysed by pyruvate dehydrogenase E1 component subunit alpha: pdhA (DRW48_00160); pyruvate dehydrogenase E1 component subunit beta: DRW48_00165.
(2) 2-(alpha-Hydroxyethyl)thiamine diphosphate + Enzyme N6-(lipoyl)lysine <=> [Dihydrolipoyllysine-residue acetyltransferase] S-acetyldihydrolipoyllysine + Thiamin diphosphate (R03270, EC 1.2.4.1). Catalysed by pyruvate dehydrogenase E1 component subunit alpha: pdhA; pyruvate dehydrogenase E1 component subunit beta: DRW48_00165.
(3) [Dihydrolipoyllysine-residue acetyltransferase] S-acetyldihydrolipoyllysine <=> Acetyl-CoA + Enzyme N6-(dihydrolipoyl)lysine. Acetyl-CoA + Enzyme N6-(dihydrolipoyl)lysine <=> CoA + [Dihydrolipoyllysine-residue acetyltransferase] S-acetyldihydrolipoyllysine (R02569, EC 2.3.1.12). Catalysed by pyruvate dehydrogenase E2 component (dihydrolipoyllysine-residue acetyltransferase): DRW48_00170.
- Alternative to steps 1-3: Pyruvate => Acetyl-CoA. Pyruvate + CoA + NAD+ <=> Acetyl-CoA + CO2 + NADH + H+ (R00209, EC 1.2.1.104). Catalysed by pyruvate dehydrogenase E1 component subunit alpha: pdhA; pyruvate dehydrogenase E1 component subunit beta: DRW48_00165; dihydrolipoyl dehydrogenase: lpdA (DRW48_15195), lpdA (DRW48_15580); pyruvate dehydrogenase E2 component (dihydrolipoyllysine-residue acetyltransferase): DRW48_00170.
(4) Enzyme N6-(dihydrolipoyl)lysine <=> Enzyme N6-(lipoyl)lysine. Enzyme N6-(dihydrolipoyl)lysine + NAD+ <=> Enzyme N6-(lipoyl)lysine + NADH + H+ (R07618, EC 1.8.1.4). Catalysed by dihydrolipoyl dehydrogenase: lpdA.

CAM (Crassulacean acid metabolism), light (module M00169, complete in this genome)
(1) (S)-Malate <=> Pyruvate + CO2. (S)-Malate + NADP+ <=> Pyruvate + CO2 + NADPH + H+ (R00216, EC 1.1.1.40). Catalysed by malate dehydrogenase (oxaloacetate-decarboxylating)(NADP+): DRW48_09000.
(2) Pyruvate <=> Phosphoenolpyruvate. ATP + Pyruvate + Orthophosphate <=> AMP + Phosphoenolpyruvate + Diphosphate (R00206, EC 2.7.9.1). Catalysed by pyruvate, orthophosphate dikinase: DRW48_10110.

Further reactions
- Acetyl-CoA <=> Acetyl phosphate. Acetyl-CoA + Orthophosphate <=> CoA + Acetyl phosphate (R00230, EC 2.3.1.8). Catalysed by phosphate acetyltransferase: pta (DRW48_05670).
- Oxaloacetate <=> (S)-Malate. (S)-Malate + NAD+ <=> Oxaloacetate + NADH + H+ (R00342, EC 1.1.1.37). Catalysed by malate dehydrogenase: mdh (DRW48_15150).
- Phosphoenolpyruvate => Pyruvate. ATP + Pyruvate <=> ADP + Phosphoenolpyruvate (R00200, EC 2.7.1.40). Catalysed by pyruvate kinase: pyk (DRW48_01535).
- Acetate <=> Acetyl adenylate. ATP + Acetate <=> Diphosphate + Acetyl adenylate (R00316, EC 6.2.1.1). Catalysed by acetyl-CoA synthetase: DRW48_13100, acs (DRW48_10905).
- Acetyl adenylate <=> Acetyl-CoA. Acetyl adenylate + CoA <=> AMP + Acetyl-CoA (R00236, EC 6.2.1.1). Catalysed by acetyl-CoA synthetase: DRW48_13100, acs.
- Acetyl-CoA => Acetoacetyl-CoA. 2 Acetyl-CoA <=> CoA + Acetoacetyl-CoA (R00238, EC 2.3.1.9). Catalysed by acetyl-CoA C-acetyltransferase: DRW48_05525, DRW48_11330, DRW48_13050, DRW48_04450, DRW48_04920.
- Acetyl-CoA => (S)-Malate. (S)-Malate + CoA <=> Acetyl-CoA + H2O + Glyoxylate (R00472, EC 2.3.3.9). Catalysed by malate synthase: DRW48_12530.
- Pyruvate => Oxaloacetate. ATP + Pyruvate + HCO3- <=> ADP + Orthophosphate + Oxaloacetate (R00344, EC 6.4.1.1). Catalysed by pyruvate carboxylase: DRW48_00430.
- Acetyl-CoA => Malonyl-CoA. ATP + Acetyl-CoA + HCO3- <=> ADP + Orthophosphate + Malonyl-CoA (R00742, EC 6.4.1.2). Catalysed by acetyl-CoA carboxylase, biotin carboxylase subunit: accC (DRW48_02255); acetyl-CoA carboxylase carboxyl transferase subunit alpha: DRW48_02950; acetyl-CoA carboxylase carboxyl transferase subunit beta: DRW48_01710; acetyl-CoA carboxylase biotin carboxyl carrier protein: accB (DRW48_02250).
- Acetyl-CoA => alpha-Isopropylmalate. alpha-Isopropylmalate + CoA <=> Acetyl-CoA + 3-Methyl-2-oxobutanoic acid + H2O (R01213, EC 2.3.3.13). Catalysed by 2-isopropylmalate synthase: DRW48_06830, DRW48_12720.
- (R)-Lactate => Pyruvate. (R)-Lactate + 2 Ferricytochrome c <=> Pyruvate + 2 Ferrocytochrome c + 2 H+ (R00197, EC 1.1.2.4). Catalysed by D-lactate dehydrogenase (cytochrome): DRW48_01955.
- Oxaloacetate <=> Phosphoenolpyruvate. ATP + Oxaloacetate <=> ADP + Phosphoenolpyruvate + CO2 (R00341, EC 4.1.1.49). Catalysed by phosphoenolpyruvate carboxykinase (ATP): DRW48_06130.
- Phosphoenolpyruvate => Pyruvate. Nucleoside triphosphate + Pyruvate <=> NDP + Phosphoenolpyruvate (R02320, EC 2.7.1.40). Catalysed by pyruvate kinase: pyk.
- (S)-Malate <=> Fumarate. (S)-Malate <=> Fumarate + H2O (R01082, EC 4.2.1.2). Catalysed by fumarate hydratase, class I: DRW48_03100; fumarate hydratase, class II: fumC (DRW48_12270).
- (S)-Lactate => Pyruvate. (S)-Lactate + 2 Ferricytochrome c <=> Pyruvate + 2 Ferrocytochrome c + 2 H+ (R00196, EC 1.1.2.3). Catalysed by L-lactate dehydrogenase (cytochrome): DRW48_10800.
- Acetaldehyde <=> Acetate. Acetaldehyde + NAD+ + H2O <=> Acetate + NADH + H+ (R00710, EC 1.2.1.3). Catalysed by aldehyde dehydrogenase (NAD+): DRW48_03860, DRW48_04350, DRW48_07405.
- Acetaldehyde <=> Acetate. Acetaldehyde + NADP+ + H2O <=> Acetate + NADPH + H+ (R00711, EC 1.2.1.-). Catalysed by aldehyde dehydrogenase: DRW48_03795.
- Ethanol <=> Acetaldehyde. Ethanol + NAD+ <=> Acetaldehyde + NADH + H+ (R00754, EC 1.1.1.1). Catalysed by S-(hydroxymethyl)glutathione dehydrogenase / alcohol dehydrogenase: DRW48_11885.
- (R)-S-Lactoylglutathione => (R)-Lactate. (R)-S-Lactoylglutathione + H2O <=> Glutathione + (R)-Lactate (R01736, EC 3.1.2.6). Catalysed by hydroxyacylglutathione hydrolase: gloB (DRW48_07985).
- (R)-Lactaldehyde <=> Methylglyoxal. (R)-Lactaldehyde + NAD+ <=> Methylglyoxal + NADH + H+ (R02527, EC 1.1.1.79). Catalysed by glyoxylate/hydroxypyruvate reductase: DRW48_06795.
- (R)-S-Lactoylglutathione <=> Methylglyoxal. (R)-S-Lactoylglutathione <=> Glutathione + Methylglyoxal (R02530, EC 4.4.1.5). Catalysed by lactoylglutathione lyase: DRW48_06070.
- Ethanol <=> Acetaldehyde. Ethanol + 2 Ferricytochrome c <=> 2 Ferrocytochrome c + Acetaldehyde + 2 H+ (R05198, EC 1.1.2.8). Catalysed by alcohol dehydrogenase (cytochrome c): DRW48_13735.

Compounds on the reference map, across all species
Pyruvate; Acetyl-CoA; Acetate; Oxaloacetate; Succinate; Formate; Thiamin diphosphate; Phosphoenolpyruvate; Malonyl-CoA; Acetaldehyde; Fumarate; (S)-Malate; (S)-Lactate; Acetyl phosphate; (R)-Lactate; Acetoacetyl-CoA; (S)-Lactaldehyde; Ethanol; Methylglyoxal; (R)-Lactaldehyde; (R)-2-Hydroxybutane-1,2,4-tricarboxylate; (R)-2-Ethylmalate; alpha-Isopropylmalate; Acetylenedicarboxylate; (R)-S-Lactoylglutathione; 2-Hydroxyethylenedicarboxylate; 2-(alpha-Hydroxyethyl)thiamine diphosphate; Acetyl adenylate; 2-Propylmalate; Enzyme N6-(lipoyl)lysine; Enzyme N6-(dihydrolipoyl)lysine; [Dihydrolipoyllysine-residue acetyltransferase] S-acetyldihydrolipoyllysine

Modules complete in this genome
- Pyruvate oxidation, pyruvate => acetyl-CoA (M00307)
- CAM (Crassulacean acid metabolism), light (M00169)

Related pathways
- Glycolysis / Gluconeogenesis; Citrate cycle (TCA cycle); Fatty acid biosynthesis; Alanine, aspartate and glutamate metabolism; Glycine, serine and threonine metabolism; Valine, leucine and isoleucine biosynthesis; Lysine biosynthesis; Glyoxylate and dicarboxylate metabolism; Propanoate metabolism; Butanoate metabolism; Nicotinate and nicotinamide metabolism
